Ribosome - Nocardia yunnanensis
KEGG pathway nyu03010
Organism: Nocardia yunnanensis (Prokaryotes > Bacteria > Actinomycetota > Nocardia)
Derived from the reference map by orthology, which does not show that the pathway is active here.
Class: Genetic Information Processing > Translation

## Genes
  D7D52_37180: 16S ribosomal RNA [K01977]
  D7D52_37175: 23S ribosomal RNA [K01980]
  rrf (D7D52_05730): 5S ribosomal RNA [K01985]
  rrf (D7D52_11300): 5S ribosomal RNA [K01985]
  rrf (D7D52_18390): 5S ribosomal RNA [K01985]
  rrf (D7D52_32135): 5S ribosomal RNA [K01985]
  rrf (D7D52_37170): 5S ribosomal RNA [K01985]
  D7D52_22265: 30S ribosomal protein S1 [K02945]
  rpsB (D7D52_16830): 30S ribosomal protein S2 [K02967]
  D7D52_28510: 30S ribosomal protein S3 [K02982]
  D7D52_25520: 30S ribosomal protein S4 [K02986]
  D7D52_28145: 30S ribosomal protein S5 [K02988]
  D7D52_22010: 30S ribosomal protein S6 [K02990]
  D7D52_06975: 30S ribosomal protein S7 [K02992]
  D7D52_28130: 30S ribosomal protein S8 [K02994]
  D7D52_25670: 30S ribosomal protein S9 [K02996]
  D7D52_28475: 30S ribosomal protein S10 [K02946]
  D7D52_25515: 30S ribosomal protein S11 [K02948]
  D7D52_06970: 30S ribosomal protein S12 [K02950]
  D7D52_25510: 30S ribosomal protein S13 [K02952]
  D7D52_03070: 30S ribosomal protein S14 [K02954]
  D7D52_28110: type Z 30S ribosomal protein S14 [K02954]
  D7D52_29545: 30S ribosomal protein S15 [K02956]
  D7D52_16680: 30S ribosomal protein S16 [K02959]
  D7D52_28525: 30S ribosomal protein S17 [K02961]
  rpsR (D7D52_03075): 30S ribosomal protein S18 [K02963]
  rpsR (D7D52_22020): 30S ribosomal protein S18 [K02963]
  D7D52_28500: 30S ribosomal protein S19 [K02965]
  D7D52_09355: 30S ribosomal protein S20 [K02968]
  D7D52_06705: 50S ribosomal protein L1 [K02863]
  D7D52_28495: 50S ribosomal protein L2 [K02886]
  D7D52_28480: 50S ribosomal protein L3 [K02906]
  D7D52_28485: 50S ribosomal protein L4 [K02926]
  D7D52_28105: 50S ribosomal protein L5 [K02931]
  D7D52_28135: 50S ribosomal protein L6 [K02933]
  D7D52_22025: 50S ribosomal protein L9 [K02939]
  D7D52_06725: 50S ribosomal protein L10 [K02864]
  rplK (D7D52_06700): 50S ribosomal protein L11 [K02867]
  D7D52_06730: 50S ribosomal protein L7/L12 [K02935]
  D7D52_10505: 50S ribosomal protein L7/L12 [K02935]
  D7D52_25665: 50S ribosomal protein L13 [K02871]
  D7D52_28095: 50S ribosomal protein L14 [K02874]
  D7D52_28155: 50S ribosomal protein L15 [K02876]
  D7D52_28515: 50S ribosomal protein L16 [K02878]
  D7D52_25530: 50S ribosomal protein L17 [K02879]
  D7D52_28140: 50S ribosomal protein L18 [K02881]
  D7D52_16720: 50S ribosomal protein L19 [K02884]
  D7D52_22405: 50S ribosomal protein L20 [K02887]
  rplU (D7D52_09810): 50S ribosomal protein L21 [K02888]
  D7D52_28505: 50S ribosomal protein L22 [K02890]
  D7D52_28490: 50S ribosomal protein L23 [K02892]
  D7D52_28100: 50S ribosomal protein L24 [K02895]
  D7D52_02455: 50S ribosomal protein L25/general stress protein Ctc [K02897]
  D7D52_09805: 50S ribosomal protein L27 [K02899]
  rpmB (D7D52_03060): 50S ribosomal protein L28 [K02902]
  rpmB (D7D52_16305): 50S ribosomal protein L28 [K02902]
  D7D52_28520: 50S ribosomal protein L29 [K02904]
  D7D52_28150: 50S ribosomal protein L30 [K02907]
  D7D52_03050: type B 50S ribosomal protein L31 [K02909]
  D7D52_15020: 50S ribosomal protein L31 [K02909]
  rpmF (D7D52_03045): 50S ribosomal protein L32 [K02911]
  D7D52_16420: 50S ribosomal protein L32 [K02911]
  rpmG (D7D52_03065): 50S ribosomal protein L33 [K02913]
  rpmG (D7D52_06675): 50S ribosomal protein L33 [K02913]
  D7D52_13195: 50S ribosomal protein L34 [K02914]
  D7D52_22400: 50S ribosomal protein L35 [K02916]
  D7D52_25505: 50S ribosomal protein L36 [K02919]
